Cysteine Metabolism in Oceanobacillus senegalensis Marseille P3587
Subsystem of EMBL GEMs Oceanobacillus senegalensis Marseille P3587, a genome-scale metabolic model of Oceanobacillus senegalensis Marseille P3587. It holds 13 reactions and 16 genes.
The model file names no subsystems; reactions are grouped by the subsystem or pathway that their identifiers have in BiGG, VMH, KEGG or MetaCyc, so a group may be only a fragment of its pathway.

1. Alanyl aminopeptidase (cys-gly), EC 3.4.13.18
   Cys-Gly + H2O -> L-Cysteine + Glycine  (cytosol)
   Genes: WP_085991818.1 or WP_085991964.1

2. Cysteine synthase  Thiosulfate, EC 2.5.1.47, 2.5.1.49, 4.2.99.8
   O-Acetyl-L-serine + Reduced thioredoxin + Thiosulfate <-> Acetate + L-Cysteine + H+ + Sulfite + Oxidized thioredoxin  (cytosol)
   Genes: WP_085993720.1

3. Cysteine Desulfhydrase, EC 4.4.1.8
   L-Cysteine + H2O -> Hydrogen sulfide + Ammonium + Pyruvate  (cytosol)
   Genes: WP_085992947.1 or WP_085994568.1

4. Cysteine synthase, EC 2.5.1.65
   O-Acetyl-L-serine + Hydrogen sulfide -> Acetate + L-Cysteine + H+  (cytosol)
   Genes: WP_085992092.1 or WP_085993960.1

5. Cysteine desulfurase
   L-Cysteine -> L-Alanine + Sulfur  (cytosol)
   Genes: WP_085991818.1

6. Cysteine transaminase, EC 2.6.1.3
   2-Oxoglutarate + L-Cysteine <-> L-Glutamate + Mercaptopyruvate  (cytosol)
   Genes: WP_085993191.1

7. Cysteine synthase, EC 2.5.1.47, 2.5.1.65
   O-Acetyl-L-serine + Hydrogen sulfide -> Acetate + L-Cysteine  (cytosol)
   Genes: WP_085993720.1

8. Sulfate adenyltransferase, EC 2.7.7.4
   ATP + GTP + H2O + Sulfate -> Adenosine 5'-phosphosulfate + GDP + Phosphate + Diphosphate  (cytosol)
   Genes: WP_085993687.1

9. Adenylyl-sulfate kinase, EC 2.7.1.25
   Adenosine 5'-phosphosulfate + ATP -> ADP + H+ + 3'-Phosphoadenylyl sulfate  (cytosol)
   Genes: WP_085990879.1 or WP_085993108.1

10. Phosphoadenylyl-sulfate reductase (thioredoxin), EC 1.8.4.8
   3'-Phosphoadenylyl sulfate + Reduced thioredoxin -> 2 H+ + Adenosine 3',5'-bisphosphate + Sulfite + Oxidized thioredoxin  (cytosol)
   Genes: WP_085993116.1

11. 3',5'-bisphosphate nucleotidase, EC 3.1.3.7
   H2O + Adenosine 3',5'-bisphosphate -> AMP + Phosphate  (cytosol)

12. Serine O-acetyltransferase, EC 2.3.1.30
   Acetyl-CoA + L-Serine <-> O-Acetyl-L-serine + CoA  (cytosol)
   Genes: WP_085990891.1 or WP_085992622.1 or WP_085993706.1

13. O-acetyl-L-serine sulfhydrylase, EC 2.5.1.47
   O-Acetyl-L-serine + Thiosulfate -> Acetate + S-Sulfo-L-cysteine  (cytosol)
   Genes: WP_085993720.1 or WP_085994075.1

Genes: WP_085990879.1, WP_085993108.1, WP_085993720.1, WP_085991818.1, WP_085991964.1, WP_085992947.1, WP_085994568.1, WP_085992092.1, WP_085993960.1, WP_085993191.1, WP_085993116.1, WP_085993687.1, WP_085990891.1, WP_085992622.1, WP_085993706.1, WP_085994075.1